Methane metabolism - Burkholderia ubonensis
KEGG pathway bub00680
Organism: Burkholderia ubonensis (Prokaryotes > Bacteria > Betaproteobacteria > Burkholderia)
The steps and any description are KEGG's general ones. This genome's genes are matched to them by orthology.
Class: Metabolism > Energy metabolism

Methane is metabolized principally by methanotrophs and methanogens in the global carbon cycle. Methanotrophs consume methane as the only source of carbon, while methanogens produce methane as a metabolic byproduct. Methylotrophs, which are microorganisms that can obtain energy for growth by oxidizing one-carbon compounds, such as methanol and methane, are situated between methanotrophs and methanogens. Methanogens can obtain energy for growth by converting a limited number of substrates to methane under anaerobic conditions. Three types of methanogenic pathways are known: CO2 to methane, methanol to methane, and acetate to methane. Methanogens use 2-mercaptoethanesulfonate (CoM; coenzyme M) as the terminal methyl carrier in methanogenesis and have four enzymes for CoM biosynthesis. Coenzyme B-Coenzyme M heterodisulfide reductase (Hdr), requiring for the final reaction steps of methanogenic pathway, is divided into two types: cytoplasmic HdrABC in most methanogens and membrane-bound HdrED in Methanosarcina species. In methanotrophs and methyltrophs methane is oxidized to form formaldehyde, which is at the diverging point for further oxidation to CO2 for energy source and assimilation for biosynthesis. There are three pathways that convert formaldehyde to C2 or C3 compounds: serine pathway, ribulose monophosphate pathway, and xylulose monophosphate pathway. The first two pathways are found in prokaryotes and the third is found in yeast. As a special case of methylotrophs, various amines can be used as carbon sources in trimethylamine metabolism.

Serine biosynthesis, glycerate-3P => serine (module M00020, complete in this genome):
1) 3-Phospho-D-glycerate => 3-Phosphonooxypyruvate. 3-Phospho-D-glycerate + NAD+ <=> 3-Phosphonooxypyruvate + NADH + H+ (R01513, EC 1.1.1.95). Catalysed by D-3-phosphoglycerate dehydrogenase / 2-oxoglutarate reductase: BW23_1751.
2) 3-Phosphonooxypyruvate => O-Phospho-L-serine. O-Phospho-L-serine + 2-Oxoglutarate <=> 3-Phosphonooxypyruvate + L-Glutamate (R04173, EC 2.6.1.52). Catalysed by phosphoserine aminotransferase: serC (BW23_692).
3) O-Phospho-L-serine => L-Serine. O-Phospho-L-serine + H2O <=> L-Serine + Orthophosphate (R00582, EC 3.1.3.3). Catalysed by phosphoserine phosphatase: serB (BW23_3207).

Formaldehyde assimilation, xylulose monophosphate pathway (module M00344, partly present):
1) Formaldehyde => Glycerone. Reaction R01440. No gene is listed for this step.
2) Glycerone => Glycerone phosphate. Reaction R01011. No gene is listed for this step.
3) Glycerone phosphate <=> D-Fructose 1,6-bisphosphate. D-Fructose 1,6-bisphosphate <=> Glycerone phosphate + D-Glyceraldehyde 3-phosphate (R01068, EC 4.1.2.13). Catalysed by fructose-bisphosphate aldolase, class I: BW23_3484; fructose-bisphosphate aldolase, class II: fba (BW23_2268).
4) D-Fructose 1,6-bisphosphate => D-Fructose 6-phosphate. D-Fructose 1,6-bisphosphate + H2O <=> D-Fructose 6-phosphate + Orthophosphate (R00762, EC 3.1.3.11). Catalysed by fructose-1,6-bisphosphatase I: BW23_721.

Further reactions:
  Glycine => L-Serine. 5,10-Methylenetetrahydrofolate + Glycine + H2O <=> Tetrahydrofolate + L-Serine (R00945, EC 2.1.2.1). Catalysed by glycine hydroxymethyltransferase: glyA2 (BW23_3480), BW23_935.
  2-Phospho-D-glycerate <=> Phosphoenolpyruvate. 2-Phospho-D-glycerate <=> Phosphoenolpyruvate + H2O (R00658, EC 4.2.1.11). Catalysed by enolase 1/2/3: eno (BW23_2809).
  Phosphoenolpyruvate => Oxaloacetate. Orthophosphate + Oxaloacetate <=> H2O + Phosphoenolpyruvate + CO2 (R00345, EC 4.1.1.31). Catalysed by phosphoenolpyruvate carboxylase: BW23_2460.
  Oxaloacetate => (S)-Malate. (S)-Malate + NAD+ <=> Oxaloacetate + NADH + H+ (R00342, EC 1.1.1.37). Catalysed by malate dehydrogenase: mdh (BW23_4688).
  Acetate <=> Acetyl phosphate. ATP + Acetate <=> ADP + Acetyl phosphate (R00315, EC 2.7.2.1). Catalysed by acetate kinase: ackA (BW23_5648).
  Acetyl phosphate <=> Acetyl-CoA. Acetyl-CoA + Orthophosphate <=> CoA + Acetyl phosphate (R00230, EC 2.3.1.8). Catalysed by phosphate acetyltransferase: BW23_5649.
  Acetate <=> Acetyl-CoA. ATP + Acetate + CoA <=> AMP + Diphosphate + Acetyl-CoA (R00235, EC 6.2.1.1). Catalysed by acetyl-CoA synthetase: acs (BW23_2675), BW23_3395, BW23_403, acs (BW23_5613), BW23_6237.
  (2R)-3-Sulfolactate => 3-Sulfopyruvate. (2R)-3-Sulfolactate + NAD+ <=> 3-Sulfopyruvate + NADH + H+ (R07136, EC 1.1.1.37). Catalysed by malate dehydrogenase: mdh.
  L-Serine => 5,10-Methylenetetrahydromethanopterin. L-Serine + 5,6,7,8-Tetrahydromethanopterin <=> 5,10-Methylenetetrahydromethanopterin + Glycine + H2O (R09099, EC 2.1.2.1). Catalysed by glycine hydroxymethyltransferase: glyA2, BW23_935.
  2-Phospho-D-glycerate <=> 3-Phospho-D-glycerate (R01518, EC 5.4.2.11). Catalysed by 2,3-bisphosphoglycerate-dependent phosphoglycerate mutase: gpmA (BW23_2027); 2,3-bisphosphoglycerate-dependent phosphoglycerate mutase: BW23_1050.
  Formate => CO2. Formate + NAD+ <=> H+ + CO2 + NADH (R00519, EC 1.17.1.9). Catalysed by formate dehydrogenase major subunit: BW23_4745, fdnG (BW23_4746), BW23_703; formate dehydrogenase iron-sulfur subunit: fdxH (BW23_4747), BW23_702; formate dehydrogenase subunit delta: BW23_704; formate dehydrogenase subunit gamma: BW23_4748, BW23_701.
  Pyruvate => Phosphoenolpyruvate. ATP + Pyruvate + H2O <=> AMP + Phosphoenolpyruvate + Orthophosphate (R00199, EC 2.7.9.2). Catalysed by pyruvate, water dikinase: ppsA (BW23_2995).
  Formaldehyde => Formate. Formaldehyde + NAD+ + H2O <=> Formate + NADH + H+ (R00604, EC 1.2.1.46). Catalysed by glutathione-independent formaldehyde dehydrogenase: fdhA (BW23_3486).
  S-(Hydroxymethyl)glutathione => S-Formylglutathione. S-(Hydroxymethyl)glutathione + NAD+ <=> S-Formylglutathione + NADH + H+ (R06983, EC 1.1.1.284). Catalysed by S-(hydroxymethyl)glutathione dehydrogenase / alcohol dehydrogenase: BW23_2290.
  S-Formylglutathione => Formate. S-Formylglutathione + H2O <=> Formate + Glutathione (R00527, EC 3.1.2.12). Catalysed by S-formylglutathione hydrolase: fghA (BW23_2291).

Compounds on the reference map, across all species:
CO2; Pyruvate; Acetyl-CoA; Acetate; Oxaloacetate; Glycine; Glyoxylate; Formate; L-Serine; Formaldehyde; Phosphoenolpyruvate; L-Tyrosine; D-Fructose 6-phosphate; Tetrahydrofolate; Glycerone phosphate; D-Glyceraldehyde 3-phosphate; Methanol; 5,10-Methylenetetrahydrofolate; (S)-Malate; Hydroxypyruvate; Glycerone; 3-Phospho-D-glycerate; D-Ribulose 5-phosphate; Methylamine; Acetyl phosphate; D-Xylulose 5-phosphate; CO; D-Glycerate; 2-Oxoadipate; D-Fructose 1,6-bisphosphate; Tyramine; Dimethylamine; Trimethylamine; Sulfoacetaldehyde; 2-Phospho-D-glycerate; Methanofuran; Coenzyme F420; Formylmethanofuran; O-Phospho-L-serine; S-Formylglutathione; N-Methyl-L-glutamate; Reduced coenzyme F420; Trimethylamine N-oxide; 5,6,7,8-Tetrahydromethanopterin; 5-Formyl-5,6,7,8-tetrahydromethanopterin; Methane; 3-Phosphonooxypyruvate; Coenzyme M; 2-(Methylthio)ethanesulfonate; 5,10-Methenyltetrahydromethanopterin; L-Malyl-CoA; 5,10-Methylenetetrahydromethanopterin; 5-Methyl-5,6,7,8-tetrahydromethanopterin; Coenzyme B; 5-Amino-6-(1-D-ribitylamino)uracil; Coenzyme M 7-mercaptoheptanoylthreonine-phosphate heterodisulfide; 3-Sulfopyruvate; D-arabino-Hex-3-ulose 6-phosphate; (2R)-O-Phospho-3-sulfolactate; (2R)-3-Sulfolactate; S-(Hydroxymethyl)glutathione; (R)-(Homo)2-citrate; 2-Oxopimelate; 2-Oxosuberate; 7-Oxoheptanoic acid; 7-Mercaptoheptanoic acid; 7-Mercaptoheptanoylthreonine; (-)-threo-Iso(homo)2-citrate; (R)-(Homo)3-citrate; (-)-threo-Iso(homo)3-citrate; 5-Methyl-H4SPT; Tetrahydrosarcinapterin; Coenzyme F420-3; Coenzyme F420-1; Coenzyme F420-0; 7,8-Didemethyl-8-hydroxy-5-deazariboflavin; (2S)-Lactyl-2-diphospho-5'-guanosine; (2S)-2-Phospholactate; cis-(Homo)2-aconitate; cis-(Homo)3-aconitate; gamma-Glutamyltyramine; (5-Formylfuran-3-yl)methyl phosphate; [5-(Aminomethyl)furan-3-yl]methyl phosphate; [5-(Aminomethyl)furan-3-yl]methyl diphosphate; (4-{4-[2-(gamma-L-Glutamylamino)ethyl]phenoxymethyl}furan-2-yl)methanamine; 5-Amino-5-(4-hydroxybenzyl)-6-(D-ribitylimino)-5,6-dihydrouracil; Dehydro coenzyme F420-0; Enolpyruvoyl-2-diphospho-5'-guanosine

Modules complete in this genome:
  Serine biosynthesis, glycerate-3P => serine (M00020)

Related pathways:
  Glycolysis / Gluconeogenesis; Pentose phosphate pathway; Glycine, serine and threonine metabolism; Lysine biosynthesis; Glyoxylate and dicarboxylate metabolism; Other carbon fixation pathways; Riboflavin metabolism; Folate biosynthesis; Nitrogen metabolism; Sulfur metabolism
